L-asparagine biosynthesis in Mustela putorius furo

Class: Amino-acid biosynthesis. Proteins placed by automatic annotation (unreviewed entries).

Sub-pathway: L-asparagine from L-aspartate (L-Gln route)
Step 1 of 1: asparagine synthase (glutamine-hydrolyzing) (EC 6.3.5.4). Genes: ASNS (M3XQY7)
  L-aspartate + L-glutamine + ATP + H2O = L-asparagine + L-glutamate + AMP + diphosphate + H(+) [RHEA:12228]
